Tetrahydrofolate interconversion in Lichtheimia corymbifera JMRC:FSU:9682

Class: One-carbon metabolism. Proteins placed by automatic annotation (unreviewed entries).

Member: glycine hydroxymethyltransferase (EC 2.1.2.1). Genes: LCOR_00567.1 (A0A068RIJ2), LCOR_04488.1 (A0A068RTR1)
  (6R)-5,10-methylene-5,6,7,8-tetrahydrofolate + glycine + H2O = (6S)-5,6,7,8-tetrahydrofolate + L-serine [RHEA:15481]
Other members. Genes: LCOR_00254.1 (A0A068RES7), LCOR_05577.1 (A0A068RVX0), LCOR_08632.1 (A0A068S5R5), LCOR_07691.1 (A0A068S5Z5)
